Organism: Medicago truncatula. Proteins placed by automatic annotation (unreviewed entries).

Other members. Genes: MTR_5g023760 (G7K010), MTR_5g095470 (G7K4N0), MTR_8g028040 (A0A072TYU4), MTR_3g058410 (A0A072UX64)

Pathway: L-cysteine biosynthesis (amino-acid biosynthesis) in Medicago truncatula.
